Organism: Chara braunii
Source: MapMan bin assignment (PLAZA 5.0)

Subcomplex (6):
CBR_g24409, CBR_g39719, CBR_g4125, CBR_g45305, CBR_g45491, CBR_g51237

MRNA adaptor activities (1):
CBR_g28521

Helicase (1):
CBR_g46668

UAP56-associated mRNA factor (2):
CBR_g19608, CBR_g19621

Regulatory mRNA factor (2):
CBR_g17683, CBR_g16822

Regulatory mRNA factor (1):
CBR_g16918

MapMan bin: RNA processing > messenger ribonucleoparticle (mRNP) export > TREX/THO mRNP trafficking complex
Identifier: 16.10.1
Parent bin: RNA processing > messenger ribonucleoparticle (mRNP) export
Child terms with annotated genes: RNA processing > messenger ribonucleoparticle (mRNP) export > TREX/THO mRNP trafficking complex > THO subcomplex (6); RNA processing > messenger ribonucleoparticle (mRNP) export > TREX/THO mRNP trafficking complex > mRNA export adaptor activities (1); RNA processing > messenger ribonucleoparticle (mRNP) export > TREX/THO mRNP trafficking complex > helicase (UAP56) (1); RNA processing > messenger ribonucleoparticle (mRNP) export > TREX/THO mRNP trafficking complex > UAP56-associated mRNA export factor (MOS11) (2); RNA processing > messenger ribonucleoparticle (mRNP) export > TREX/THO mRNP trafficking complex > regulatory mRNA export factor (SDE5) (2); RNA processing > messenger ribonucleoparticle (mRNP) export > TREX/THO mRNP trafficking complex > regulatory mRNA export factor (ZC11A) (1)
